UDP-N-acetyl-alpha-D-glucosamine biosynthesis in Gluconacetobacter tumulisoli

Class: Nucleotide-sugar biosynthesis. Proteins placed by automatic annotation (unreviewed entries).

Sub-pathway: UDP-N-acetyl-alpha-D-glucosamine from N-acetyl-alpha-D-glucosamine 1-phosphate
Step 1 of 1: UDP-N-acetylglucosamine diphosphorylase (EC 2.7.7.23); glucosamine-1-phosphate N-acetyltransferase (EC 2.3.1.157). Genes: glmU (HLH28_12750, A0A7W4K8P5)
  N-acetyl-alpha-D-glucosamine 1-phosphate + UTP + H(+) = UDP-N-acetyl-alpha-D-glucosamine + diphosphate [RHEA:13509]
  alpha-D-glucosamine 1-phosphate + acetyl-CoA = N-acetyl-alpha-D-glucosamine 1-phosphate + CoA + H(+) [RHEA:13725]
